# Protein biosynthesis > organelle machinery > mitochondrial ribosome biogenesis > small ribosomal subunit proteome > component uS19m

Organism: Solanum lycopersicum
Source: MapMan bin assignment (MapMan store resource 539)

Genes assigned to this bin (7):
- Solyc12g035810
- Solyc05g045820
- yp_009430458.1
- Solyc05g045760
- yp_009430443.1
- Solyc00g500273
- Solyc00g500245

Identifier: 17.6.1.3.18
Parent bin: Protein biosynthesis > organelle machinery > mitochondrial ribosome biogenesis > small ribosomal subunit proteome
